Pyridoxal 5'-phosphate salvage in Tessaracoccus lapidicaptus

Class: Cofactor metabolism. Proteins placed by automatic annotation (unreviewed entries).

Sub-pathway: pyridoxal 5'-phosphate from pyridoxine 5'-phosphate
Step 1 of 1: pyridoxal 5'-phosphate synthase (EC 1.4.3.5). Genes: pdxH (BCR15_04455, A0A1C0ALY3)
  pyridoxine 5'-phosphate + O2 = pyridoxal 5'-phosphate + H2O2 [RHEA:15149]
  pyridoxamine 5'-phosphate + O2 + H2O = pyridoxal 5'-phosphate + H2O2 + NH4(+) [RHEA:15817]
